Porphyrin metabolism - Microbacterium azadirachtae
KEGG pathway maza00860
Organism: Microbacterium azadirachtae (Prokaryotes > Bacteria > Actinomycetota > Microbacterium)
Projected from a reference pathway through KEGG orthologs, so not all of it need apply to this organism.
Class: Metabolism > Metabolism of cofactors and vitamins

[Heme biosynthesis, plants and bacteria, glutamate => heme (module M00121, partly present)]
1. L-Glutamate => L-Glutamyl-tRNA(Glu). tRNA(Glu) + L-Glutamate + ATP <=> L-Glutamyl-tRNA(Glu) + Diphosphate + AMP (R05578, EC 6.1.1.17). Catalysed by glutamyl-tRNA synthetase: gltX (NFX31_09925).
2. L-Glutamyl-tRNA(Glu) => (S)-4-Amino-5-oxopentanoate. L-Glutamyl-tRNA(Glu) + NADPH + H+ <=> (S)-4-Amino-5-oxopentanoate + tRNA(Glu) + NADP+ (R04109, EC 1.2.1.70). Catalysed by glutamyl-tRNA reductase: NFX31_15395.
3. (S)-4-Amino-5-oxopentanoate => 5-Aminolevulinate. 5-Aminolevulinate <=> (S)-4-Amino-5-oxopentanoate (R02272, EC 5.4.3.8). Catalysed by glutamate-1-semialdehyde 2,1-aminomutase: NFX31_15340.
4. 5-Aminolevulinate => Porphobilinogen. 2 5-Aminolevulinate <=> Porphobilinogen + 2 H2O (R00036, EC 4.2.1.24). Catalysed by porphobilinogen synthase: hemB (NFX31_15345).
5. Porphobilinogen => Hydroxymethylbilane. 4 Porphobilinogen + H2O <=> Hydroxymethylbilane + 4 Ammonia (R00084, EC 2.5.1.61). Catalysed by hydroxymethylbilane synthase: hemC (NFX31_15355).
6. Hydroxymethylbilane => Uroporphyrinogen III. Hydroxymethylbilane <=> Uroporphyrinogen III + H2O (R03165, EC 4.2.1.75). Catalysed by uroporphyrinogen-III synthase: NFX31_15350, NFX31_17055.
7. Uroporphyrinogen III => Coproporphyrinogen III. Uroporphyrinogen III <=> Coproporphyrinogen III + 4 CO2 (R03197, EC 4.1.1.37). Catalysed by uroporphyrinogen decarboxylase: hemE (NFX31_15385).
8. Coproporphyrinogen III => Protoporphyrinogen IX. Reaction R03220 or R06895. No gene is listed for this step.
9. Protoporphyrinogen IX => Protoporphyrin. Protoporphyrinogen IX + 3 Oxygen <=> Protoporphyrin + 3 Hydrogen peroxide (R03222, EC 1.3.3.4). Catalysed by protoporphyrinogen/coproporphyrinogen III oxidase: NFX31_15380.
10. Protoporphyrin => Heme. Protoporphyrin + Fe2+ <=> Heme + 2 H+ (R00310, EC 4.98.1.1). Catalysed by protoporphyrin/coproporphyrin ferrochelatase: NFX31_09510.

[Heme biosynthesis, bacteria, glutamyl-tRNA => coproporphyrin III => heme (module M00926, partly present)]
1. L-Glutamyl-tRNA(Glu) => (S)-4-Amino-5-oxopentanoate. Reaction R04109 (NFX31_15395), as in step 2 of module M00121.
2. (S)-4-Amino-5-oxopentanoate => 5-Aminolevulinate. Reaction R02272 (NFX31_15340), as in step 3 of module M00121.
3. 5-Aminolevulinate => Porphobilinogen. Reaction R00036 (hemB), as in step 4 of module M00121.
4. Porphobilinogen => Hydroxymethylbilane. Reaction R00084 (hemC), as in step 5 of module M00121.
5. Hydroxymethylbilane => Uroporphyrinogen III. Reaction R03165 (NFX31_15350, NFX31_17055), as in step 6 of module M00121.
6. Uroporphyrinogen III => Coproporphyrinogen III. Reaction R03197 (hemE), as in step 7 of module M00121.
7. Coproporphyrinogen III => Coproporphyrin III. Coproporphyrinogen III + 3 Oxygen <=> Coproporphyrin III + 3 Hydrogen peroxide (R04178, EC 1.3.3.15). Catalysed by protoporphyrinogen/coproporphyrinogen III oxidase: NFX31_15380.
8. Coproporphyrin III => Fe-coproporphyrin III. Fe-coproporphyrin III + 2 H+ <=> Coproporphyrin III + Fe2+ (R11329, EC 4.99.1.9). Catalysed by protoporphyrin/coproporphyrin ferrochelatase: NFX31_09510.
9. Fe-coproporphyrin III => Heme. Reaction R11522. No gene is listed for this step.

[Further reactions]
* Uroporphyrinogen III => Precorrin 2. 2 S-Adenosyl-L-methionine + Uroporphyrinogen III <=> 2 S-Adenosyl-L-homocysteine + Precorrin 2 (R03194, EC 2.1.1.107). Catalysed by uroporphyrin-III C-methyltransferase: cobA (NFX31_16220), cobA (NFX31_17060).
* Uroporphyrinogen I => Coproporphyrinogen I. Uroporphyrinogen I <=> Coproporphyrinogen I + 4 CO2 (R04972, EC 4.1.1.37). Catalysed by uroporphyrinogen decarboxylase: hemE.
* Heme => Heme O. Heme + H2O + trans,trans-Farnesyl diphosphate <=> Heme O + Diphosphate (R07411, EC 2.5.1.141). Catalysed by heme o synthase: NFX31_08105.
* Heme O => Heme A. Heme O + H2O + 2 Acceptor <=> Heme A + 2 Reduced acceptor (R07412, EC 1.17.99.9). Catalysed by heme a synthase: NFX31_08120.
